Organism: Galdieria sulphuraria
Source: MapMan bin assignment (Mercator4 X4, Ensembl Plants 39)

Genes assigned to this bin (1):
- Gasu_27940 (RNA-binding protein)

MapMan bin: Protein biosynthesis > cytosolic ribosome > large subunit (LSU) > LSU processome component > ITS2 rRNA removal > APUM24 rRNA processing factor
Identifier: 17.1.1.2.16.3
Parent bin: Protein biosynthesis > cytosolic ribosome > large subunit (LSU) > LSU processome component > ITS2 rRNA removal
